Terpenoid backbone biosynthesis in Anaeroglobus geminatus F0357
Subsystem of AGORA2 Anaeroglobus geminatus F0357, a genome-scale metabolic model of Anaeroglobus geminatus F0357, version 2.01. It holds 10 reactions and 5 genes.

reaction | equation | compartment | EC | gene rule | PMID
1-deoxy-D-xylulose 5-phosphate synthase | Glyceraldehyde 3-phosphate + H+ + Pyruvate → CO2 + 1-deoxy-D-xylulose 5-phosphate | cytosol | 4.1.3.37 | HMPREF0080_RS09805 or HMPREF0080_RS08735 | -
1-deoxy-D-xylulose reductoisomerase | 1-deoxy-D-xylulose 5-phosphate + H+ + NADPH → 2-C-methyl-D-erythritol 4-phosphate + NADP+ | cytosol | 1.1.1.267 | - | -
2-C-methyl-D-erythritol 4-phosphate cytidylyltransferase | 2-C-methyl-D-erythritol 4-phosphate + CTP + H+ → 4-(cytidine 5-diphospho)-2-C-methyl-D-erythritol + Diphosphate | cytosol | 2.7.7.60 | - | -
4-(cytidine 5-diphospho)-2-C-methyl-D-erythritol kinase | 4-(cytidine 5-diphospho)-2-C-methyl-D-erythritol + ATP → 2-phospho-4-(cytidine 5-diphospho)-2-C-methyl-D-erythritol + ADP + H+ | cytosol | 2.7.1.148 | HMPREF0080_RS03315 | -
2-C-methyl-D-erythritol 2,4-cyclodiphosphate synthase | 2-phospho-4-(cytidine 5-diphospho)-2-C-methyl-D-erythritol → 2-C-methyl-D-erythritol 2,4-cyclodiphosphate + CMP | cytosol | 4.6.1.12 | - | -
2C-methyl-D-erythritol 2,4 cyclodiphosphate dehydratase | 2-C-methyl-D-erythritol 2,4-cyclodiphosphate + NADH → 1-hydroxy-2-methyl-2-(E)-butenyl 4-diphosphate + H2O + NAD+ | cytosol | 1.17.7.1 | HMPREF0080_RS04770 | -
1-hydroxy-2-methyl-2-(E)-butenyl 4-diphosphate reductase (dmpp) | 1-hydroxy-2-methyl-2-(E)-butenyl 4-diphosphate + H+ + NADH → Dimethylallyl diphosphate + H2O + NAD+ | cytosol | 1.17.1.2 | - | -
geranylgeranyltranstransferase | 2-trans,6-trans,10-trans-geranylgeranyl diphosphate(3-) + Isopentenyl diphosphate → all-trans-Pentaprenyl diphosphate + Diphosphate | cytosol | 2.5.1.81 | HMPREF0080_RS02100 | -
trans-pentaprenyltranstransferase | Isopentenyl diphosphate + all-trans-Pentaprenyl diphosphate → all-trans-Hexaprenyl diphosphate + Diphosphate | cytosol | 2.5.1.90 | HMPREF0080_RS02100 | -
trans-hexaprenyltranstransferase | all-trans-Hexaprenyl diphosphate + Isopentenyl diphosphate → all-trans-Heptaprenyl diphosphate + Diphosphate | cytosol | 2.5.1.30 | unknown gene and HMPREF0080_RS02100 | -